# Nucleotide excision repair - Basilea psittacipulmonis
KEGG pathway bpsi03420
Organism: Basilea psittacipulmonis (Prokaryotes > Bacteria > Betaproteobacteria > Basilea)
Projected from a reference pathway through KEGG orthologs, so not all of it need apply to this organism.
Class: Genetic Information Processing > Replication and repair

Nucleotide excision repair (NER) is a mechanism to recognize and repair bulky DNA damage caused by compounds, environmental carcinogens, and exposure to UV-light. In humans hereditary defects in the NER pathway are linked to at least three diseases: xeroderma pigmentosum (XP), Cockayne syndrome (CS), and trichothiodystrophy (TTD). The repair of damaged DNA involves at least 30 polypeptides within two different sub-pathways of NER known as transcription-coupled repair (TCR-NER) and global genome repair (GGR-NER). TCR refers to the expedited repair of lesions located in the actively transcribed strand of genes by RNA polymerase II (RNAP II). In GGR-NER the first step of damage recognition involves XPC-hHR23B complex together with XPE complex (in prokaryotes, uvrAB complex). The following steps of GGR-NER and TCR-NER are similar.

Genes
  IX83_06960: transcription-repair coupling factor [K03723; EC 5.6.2.4]
  IX83_00745: excinuclease ABC subunit A [K03701]
  IX83_07565: excinuclease ABC subunit A [K03701]
  IX83_04965: excinuclease ABC subunit B [K03702]
  uvrC (IX83_07340): excinuclease ABC subunit C [K03703]
  IX83_03520: hypothetical protein [K03657; EC 5.6.2.4]
  IX83_06070: DNA polymerase I [K02335; EC 2.7.7.7]
  ligA (IX83_06380): NAD-dependent DNA ligase LigA [K01972; EC 6.5.1.2]

Related pathways
  RNA polymerase
